CTP biosynthesis via de novo pathway in Streptomyces bathyalis

Class: Pyrimidine metabolism. Proteins placed by automatic annotation (unreviewed entries).

Sub-pathway: UDP from UMP (UMPK route)
Step 1 of 1: UMP kinase (EC 2.7.4.22). Genes: pyrH (G4Z16_07805, A0A7T1WQ41)
  UMP + ATP = UDP + ADP [RHEA:24400]

Sub-pathway: CTP from UDP
Step 2 of 2: CTP synthase (glutamine hydrolyzing) (EC 6.3.4.2). Genes: pyrG (G4Z16_27680, A0A7T1WUU2)
  UTP + L-glutamine + ATP + H2O = CTP + L-glutamate + ADP + phosphate + 2 H(+) [RHEA:26426]
  L-glutamine + H2O = L-glutamate + NH4(+) [RHEA:15889]
  UTP + NH4(+) + ATP = CTP + ADP + phosphate + 2 H(+) [RHEA:16597]
